1816691.3 (emmamglass/ProbioticsAndWomensHealth): Steroid hormone biosynthesis
Organism: Cohnella massiliensis
5 reactions and 4 genes.
The model file names no subsystems; reactions are grouped by the subsystem or pathway that their identifiers have in BiGG, VMH, KEGG or MetaCyc, so a group may be only a fragment of its pathway.
Identifiers like meku:HUW50_24170 are KEGG genes, often of other species, which seem to stand in for this genome's matching genes.

1. Estrone 3-sulfate sulfohydrolase, EC 3.1.6.1, 3.1.6.2
   Estrone 3-sulfate + H2O => Estrone + Sulfate + H+  (cytosol)
   Genes: meku:HUW50_24170 or phh:AFB00_17025 or vir:X953_15095

2. Cortol:NAD+ oxidoreductase, EC 1.1.1.53
   Cortol + NAD <=> Urocortisol + NADH + H+  (cytosol)
   Genes: psyh:D0S48_18415

3. Cortolone:NAD+ oxidoreductase, EC 1.1.1.53
   Cortolone + NAD <=> Urocortisone + NADH + H+  (cytosol)
   Genes: psyh:D0S48_18415

4. 3Alpha,20Alpha,21-Trihydroxy-5Beta-Pregnane-11-One:Nad+ Oxidoreductase, EC 1.1.1.53
   3alpha,20alpha,21-Trihydroxy-5beta-pregnane-11-one + NAD <=> 5beta-Pregnane-3alpha,21-diol-11,20-dione + NADH + H+  (cytosol)
   Genes: psyh:D0S48_18415

5. Pregnanediol:NAD+ oxidoreductase, EC 1.1.1.53
   Diol + NAD <=> 3alpha-Hydroxy-5beta-pregnane-20-one + NADH + H+  (cytosol)
   Genes: psyh:D0S48_18415

Genes: meku:HUW50_24170, phh:AFB00_17025, vir:X953_15095, psyh:D0S48_18415